RNA processing > mRNA silencing
Triticum dicoccoides, MapMan bin assignment (PLAZA 5.0)

Identifier: 16.9
Parent bin: RNA processing
Child terms with annotated genes: RNA processing > mRNA silencing > transacting siRNA pathway (10); RNA processing > mRNA silencing > miRNA pathway (42); RNA processing > mRNA silencing > miRNA/siRNA methyltransferase (HEN1) (3)

RNA processing > mRNA silencing > transacting siRNA pathway (10):
LOC119270496, LOC119278640, LOC119341911, TRIDC1AG036940, TRIDC2AG052840, TRIDC2BG055930, TRIDC3AG033110, TRIDC3AG035690, TRIDC6AG037260, TRIDC6BG044000

RNA processing > mRNA silencing > miRNA pathway (42):
- LOC119267591 (uncharacterized LOC119267591)
- LOC119268142 (protein HASTY 1-like)
- LOC119269569 (protein HESO1-like)
- LOC119277580 (protein HESO1-like)
- LOC119277582 (protein HESO1-like)
- LOC119300971 (double-stranded RNA-binding protein 8-like)
- LOC119303754 (60S ribosomal protein L24-like)
- LOC119304141 (endoribonuclease Dicer homolog 1-like)
- LOC119312450 (60S ribosomal protein L24-like)
- LOC119317404 (protein argonaute 1A-like)
- LOC119317919 (peptidyl-prolyl cis-trans isomerase CYP40-like)
- LOC119318611 (FHA domain-containing protein DDL-like)
- LOC119318814 (serrate RNA effector molecule-like)
- LOC119321097 (protein argonaute PNH1-like)
- LOC119322630 (protein argonaute 1A-like)
- LOC119324128 (serrate RNA effector molecule-like)
- LOC119324792 (peptidyl-prolyl cis-trans isomerase CYP40-like)
- LOC119325048 (FHA domain-containing protein DDL-like)
- LOC119328643 (serrate RNA effector molecule-like)
- LOC119330814 (UTP:RNA uridylyltransferase 1-like)
- LOC119332236 (serrate RNA effector molecule-like)
- LOC119337980 (peptidyl-prolyl cis-trans isomerase CYP40-like)
- LOC119342155 (serrate RNA effector molecule-like)
- LOC119356823 (small RNA degrading nuclease 1-like)
- TRIDC2BG077710
- TRIDC3AG029050
- TRIDC3AG048900
- TRIDC3BG055130
- TRIDC4AG000210
- TRIDC4BG021530
- TRIDC4BG051600
- TRIDC4BG058470
- TRIDC5BG026260
- TRIDC6AG025640
- TRIDC6AG061450
- TRIDC6BG012130
- TRIDC6BG068660
- TRIDC7AG004020
- TRIDC7AG021790
- TRIDC7AG029780
- TRIDC7BG020510
- TRIDC7BG051670

RNA processing > mRNA silencing > miRNA/siRNA methyltransferase (HEN1) (3):
LOC119363730 TRIDC2AG013780 TRIDC2AG034000
